# Purine metabolism - Proteus sp. CD3
KEGG pathway prot00230
Organism: Proteus sp. CD3 (Prokaryotes > Bacteria > Enterobacteria > Proteus)
Projected from a reference pathway through KEGG orthologs, so not all of it need apply to this organism.
Class: Metabolism > Nucleotide metabolism

[De novo purine biosynthesis, PRPP + glutamine => IMP (module M00048, complete in this genome)]
1. 5-Phospho-alpha-D-ribose 1-diphosphate + L-Glutamine => 5-Phosphoribosylamine. 5-Phosphoribosylamine + Diphosphate + L-Glutamate <=> L-Glutamine + 5-Phospho-alpha-D-ribose 1-diphosphate + H2O (R01072, EC 2.4.2.14). Catalysed by amidophosphoribosyltransferase: BTA34_10575.
2. 5-Phosphoribosylamine => 5'-Phosphoribosylglycinamide. ATP + 5-Phosphoribosylamine + Glycine <=> ADP + Orthophosphate + 5'-Phosphoribosylglycinamide (R04144, EC 6.3.4.13). Catalysed by phosphoribosylamine---glycine ligase: BTA34_15150.
3. 5'-Phosphoribosylglycinamide => 5'-Phosphoribosyl-N-formylglycinamide. 10-Formyltetrahydrofolate + 5'-Phosphoribosylglycinamide <=> Tetrahydrofolate + 5'-Phosphoribosyl-N-formylglycinamide (R04325, EC 2.1.2.2). Catalysed by phosphoribosylglycinamide formyltransferase 1: BTA34_09435. Alternatively: Formate + ATP + 5'-Phosphoribosylglycinamide <=> ADP + Orthophosphate + 5'-Phosphoribosyl-N-formylglycinamide (R06974, EC 6.3.1.21). Catalysed by phosphoribosylglycinamide formyltransferase 2: BTA34_12840.
4. 5'-Phosphoribosyl-N-formylglycinamide => 2-(Formamido)-N1-(5'-phosphoribosyl)acetamidine. ATP + 5'-Phosphoribosyl-N-formylglycinamide + L-Glutamine + H2O <=> ADP + Orthophosphate + 2-(Formamido)-N1-(5'-phosphoribosyl)acetamidine + L-Glutamate (R04463, EC 6.3.5.3). Catalysed by phosphoribosylformylglycinamidine synthase: BTA34_11120.
5. 2-(Formamido)-N1-(5'-phosphoribosyl)acetamidine => Aminoimidazole ribotide. ATP + 2-(Formamido)-N1-(5'-phosphoribosyl)acetamidine <=> ADP + Orthophosphate + Aminoimidazole ribotide (R04208, EC 6.3.3.1). Catalysed by phosphoribosylformylglycinamidine cyclo-ligase: BTA34_09430.
6. Aminoimidazole ribotide => 5-Carboxyamino-1-(5-phospho-D-ribosyl)imidazole. ATP + Aminoimidazole ribotide + HCO3- <=> ADP + Orthophosphate + 5-Carboxyamino-1-(5-phospho-D-ribosyl)imidazole (R07404, EC 6.3.4.18). Catalysed by 5-(carboxyamino)imidazole ribonucleotide synthase: BTA34_12710.
7. 5-Carboxyamino-1-(5-phospho-D-ribosyl)imidazole <=> 1-(5-Phospho-D-ribosyl)-5-amino-4-imidazolecarboxylate (R07405, EC 5.4.99.18). Catalysed by 5-(carboxyamino)imidazole ribonucleotide mutase: BTA34_12705.
8. 1-(5-Phospho-D-ribosyl)-5-amino-4-imidazolecarboxylate <=> 1-(5'-Phosphoribosyl)-5-amino-4-(N-succinocarboxamide)-imidazole. ATP + 1-(5-Phospho-D-ribosyl)-5-amino-4-imidazolecarboxylate + L-Aspartate <=> ADP + Orthophosphate + 1-(5'-Phosphoribosyl)-5-amino-4-(N-succinocarboxamide)-imidazole (R04591, EC 6.3.2.6). Catalysed by phosphoribosylaminoimidazole-succinocarboxamide synthase: BTA34_09360.
9. 1-(5'-Phosphoribosyl)-5-amino-4-(N-succinocarboxamide)-imidazole <=> 1-(5'-Phosphoribosyl)-5-amino-4-imidazolecarboxamide. 1-(5'-Phosphoribosyl)-5-amino-4-(N-succinocarboxamide)-imidazole <=> Fumarate + 1-(5'-Phosphoribosyl)-5-amino-4-imidazolecarboxamide (R04559, EC 4.3.2.2). Catalysed by adenylosuccinate lyase: BTA34_05580.
10. 1-(5'-Phosphoribosyl)-5-amino-4-imidazolecarboxamide => 1-(5'-Phosphoribosyl)-5-formamido-4-imidazolecarboxamide. 10-Formyltetrahydrofolate + 1-(5'-Phosphoribosyl)-5-amino-4-imidazolecarboxamide <=> Tetrahydrofolate + 1-(5'-Phosphoribosyl)-5-formamido-4-imidazolecarboxamide (R04560, EC 2.1.2.3). Catalysed by phosphoribosylaminoimidazolecarboxamide formyltransferase / IMP cyclohydrolase: BTA34_15145.
11. 1-(5'-Phosphoribosyl)-5-formamido-4-imidazolecarboxamide <=> IMP. IMP + H2O <=> 1-(5'-Phosphoribosyl)-5-formamido-4-imidazolecarboxamide (R01127, EC 3.5.4.10). Catalysed by phosphoribosylaminoimidazolecarboxamide formyltransferase / IMP cyclohydrolase: BTA34_15145.

[Guanine ribonucleotide biosynthesis, IMP => GDP,GTP (module M00050, complete in this genome)]
1. IMP => Xanthosine 5'-phosphate. IMP + NAD+ + H2O <=> Xanthosine 5'-phosphate + NADH + H+ (R01130, EC 1.1.1.205). Catalysed by IMP dehydrogenase: BTA34_09265.
2. Xanthosine 5'-phosphate => GMP. ATP + Xanthosine 5'-phosphate + Ammonia <=> AMP + Diphosphate + GMP (R01230, EC 6.3.5.2). Catalysed by GMP synthase (glutamine-hydrolysing): BTA34_09260. Alternatively: ATP + Xanthosine 5'-phosphate + L-Glutamine + H2O <=> AMP + Diphosphate + GMP + L-Glutamate (R01231, EC 6.3.5.2). Catalysed by GMP synthase (glutamine-hydrolysing): BTA34_09260.
3. GMP <=> GDP. ATP + GMP <=> ADP + GDP (R00332, EC 2.7.4.8). Catalysed by guanylate kinase: BTA34_15615.
4. GDP <=> GTP. ATP + GDP <=> ADP + GTP (R00330, EC 2.7.4.6). Catalysed by nucleoside-diphosphate kinase: BTA34_11000.

[Adenine ribonucleotide biosynthesis, IMP => ADP,ATP (module M00049, complete in this genome)]
1. IMP => N6-(1,2-Dicarboxyethyl)-AMP. GTP + IMP + L-Aspartate <=> GDP + Orthophosphate + N6-(1,2-Dicarboxyethyl)-AMP (R01135, EC 6.3.4.4). Catalysed by adenylosuccinate synthase: BTA34_18100.
2. N6-(1,2-Dicarboxyethyl)-AMP => AMP. N6-(1,2-Dicarboxyethyl)-AMP <=> Fumarate + AMP (R01083, EC 4.3.2.2). Catalysed by adenylosuccinate lyase: BTA34_05580.
3. AMP <=> ADP. ATP + AMP <=> 2 ADP (R00127, EC 2.7.4.3). Catalysed by adenylate kinase: BTA34_12820.
4. ADP <=> ATP. ATP + NDP <=> ADP + Nucleoside triphosphate (R00331, EC 2.7.4.6). Catalysed by nucleoside-diphosphate kinase: BTA34_11000.

[Deoxyribonucleotide biosynthesis, ADP/GDP/CDP/UDP => dATP/dGTP/dCTP/dUTP (module M00053, complete in this genome)]
1. ADP => dADP. dADP + Thioredoxin disulfide + H2O <=> Thioredoxin + ADP (R02017, EC 1.17.4.1). Catalysed by ribonucleoside-diphosphate reductase alpha chain: BTA34_03640, BTA34_10330; ribonucleoside-diphosphate reductase beta chain: BTA34_03635, BTA34_10335.
2. dADP <=> dATP. ATP + dADP <=> ADP + dATP (R01137, EC 2.7.4.6). Catalysed by nucleoside-diphosphate kinase: BTA34_11000.
3. New starting compound: GDP => dGDP. dGDP + Thioredoxin disulfide + H2O <=> GDP + Thioredoxin (R02019, EC 1.17.4.1). Catalysed by ribonucleoside-diphosphate reductase alpha chain: BTA34_03640, BTA34_10330; ribonucleoside-diphosphate reductase beta chain: BTA34_03635, BTA34_10335.
4. dGDP <=> dGTP. ATP + dGDP <=> ADP + dGTP (R01857, EC 2.7.4.6). Catalysed by nucleoside-diphosphate kinase: BTA34_11000.
5. New starting compound: CDP => dCDP. dCDP + Thioredoxin disulfide + H2O <=> Thioredoxin + CDP (R02024, EC 1.17.4.1). Catalysed by ribonucleoside-diphosphate reductase alpha chain: BTA34_03640, BTA34_10330; ribonucleoside-diphosphate reductase beta chain: BTA34_03635, BTA34_10335.
6. dCDP => dCTP. ATP + dCDP <=> ADP + dCTP (R02326, EC 2.7.4.6). Catalysed by nucleoside-diphosphate kinase: BTA34_11000.
7. New starting compound: UDP => dUDP. dUDP + Thioredoxin disulfide + H2O <=> Thioredoxin + UDP (R02018, EC 1.17.4.1). Catalysed by ribonucleoside-diphosphate reductase alpha chain: BTA34_03640, BTA34_10330; ribonucleoside-diphosphate reductase beta chain: BTA34_03635, BTA34_10335.
8. dUDP => dUTP. ATP + dUDP <=> ADP + dUTP (R02331, EC 2.7.4.6). Catalysed by nucleoside-diphosphate kinase: BTA34_11000.

[Adenine ribonucleotide degradation, AMP => Urate (module M00958, partly present)]
1. AMP => IMP. Reaction R00181. No gene is listed for this step.
2. IMP => Inosine. IMP + H2O <=> Inosine + Orthophosphate (R01126, EC 3.1.3.5). Catalysed by 5'-nucleotidase: BTA34_01950, BTA34_05155; 5'/3'-nucleotidase: BTA34_13015; 5'-nucleotidase / UDP-sugar diphosphatase: ushA (BTA34_12790).
3. From the substrate of step 1: AMP => Adenosine. AMP + H2O <=> Adenosine + Orthophosphate (R00183, EC 3.1.3.5). Catalysed by 5'-nucleotidase: BTA34_01950, BTA34_05155; 5'/3'-nucleotidase: BTA34_13015; 5'-nucleotidase / UDP-sugar diphosphatase: ushA.
4. Adenosine => Inosine. Adenosine + H2O <=> Inosine + Ammonia (R01560, EC 3.5.4.4). Catalysed by adenosine deaminase: BTA34_07145, BTA34_07335; purine-nucleoside/S-methyl-5'-thioadenosine phosphorylase / adenosine deaminase: BTA34_03510.
5. Inosine <=> Hypoxanthine. Inosine + Orthophosphate <=> Hypoxanthine + alpha-D-Ribose 1-phosphate (R01863, EC 2.4.2.1). Catalysed by purine-nucleoside phosphorylase: BTA34_03100; purine-nucleoside phosphorylase: BTA34_14045; purine-nucleoside/S-methyl-5'-thioadenosine phosphorylase / adenosine deaminase: BTA34_03510.
6. Hypoxanthine => Xanthine. Reaction R01768 or R01769. No gene is listed for this step.
7. Xanthine => Urate. Reaction R02103 or R02107. No gene is listed for this step.

[Guanine ribonucleotide degradation, GMP => Urate (module M00959, partly present)]
1. GMP => Guanosine. GMP + H2O <=> Guanosine + Orthophosphate (R01227, EC 3.1.3.5). Catalysed by 5'-nucleotidase: BTA34_01950, BTA34_05155; 5'/3'-nucleotidase: BTA34_13015; 5'-nucleotidase / UDP-sugar diphosphatase: ushA.
2. Guanosine <=> Guanine. Guanosine + Orthophosphate <=> Guanine + alpha-D-Ribose 1-phosphate (R02147, EC 2.4.2.1). Catalysed by purine-nucleoside phosphorylase: BTA34_03100; purine-nucleoside phosphorylase: BTA34_14045; purine-nucleoside/S-methyl-5'-thioadenosine phosphorylase / adenosine deaminase: BTA34_03510.
3. Guanine => Xanthine. Guanine + H2O <=> Xanthine + Ammonia (R01676, EC 3.5.4.3). Catalysed by guanine deaminase: BTA34_07865.
4. Xanthine => Urate. Reaction R02103 or R02107. No gene is listed for this step.

[Further reactions]
- D-Ribose 5-phosphate => 5-Phospho-alpha-D-ribose 1-diphosphate. ATP + D-Ribose 5-phosphate <=> AMP + 5-Phospho-alpha-D-ribose 1-diphosphate (R01049, EC 2.7.6.1). Catalysed by ribose-phosphate pyrophosphokinase: BTA34_08530.
- 1-(5'-Phosphoribosyl)-5-amino-4-imidazolecarboxamide <=> 5-Amino-4-imidazolecarboxyamide. 1-(5'-Phosphoribosyl)-5-amino-4-imidazolecarboxamide + Diphosphate <=> 5-Amino-4-imidazolecarboxyamide + 5-Phospho-alpha-D-ribose 1-diphosphate (R04378, EC 2.4.2.7). Catalysed by adenine phosphoribosyltransferase: BTA34_02375.
- AMP => Adenine. AMP + H2O <=> Adenine + D-Ribose 5-phosphate (R00182, EC 3.2.2.4). Catalysed by AMP nucleosidase: BTA34_07940; pyrimidine/purine-5'-nucleotide nucleosidase: BTA34_13330.
- Hypoxanthine => IMP. IMP + Diphosphate <=> Hypoxanthine + 5-Phospho-alpha-D-ribose 1-diphosphate (R01132, EC 2.4.2.8). Catalysed by hypoxanthine phosphoribosyltransferase: BTA34_02515.
- Adenine <=> Deoxyadenosine. Deoxyadenosine + Orthophosphate <=> Adenine + 2-Deoxy-D-ribose 1-phosphate (R02557, EC 2.4.2.1). Catalysed by purine-nucleoside phosphorylase: BTA34_03100; purine-nucleoside phosphorylase: BTA34_14045.
- dAMP <=> dADP. ATP + dAMP <=> ADP + dADP (R01547, EC 2.7.4.3). Catalysed by adenylate kinase: BTA34_12820.
- dAMP <=> Deoxyadenosine. dAMP + H2O <=> Deoxyadenosine + Orthophosphate (R02088, EC 3.1.3.5, 3.1.3.89). Catalysed by 5'-nucleotidase: BTA34_01950, BTA34_05155; 5'/3'-nucleotidase: BTA34_13015; 5'-nucleotidase: BTA34_05620; 5'-deoxynucleotidase: BTA34_10485; 5'-nucleotidase / UDP-sugar diphosphatase: ushA.
- Deoxyadenosine => Deoxyinosine. Deoxyadenosine + H2O <=> Deoxyinosine + Ammonia (R02556, EC 3.5.4.4). Catalysed by adenosine deaminase: BTA34_07145, BTA34_07335.
- Deoxyinosine <=> Hypoxanthine. Deoxyinosine + Orthophosphate <=> Hypoxanthine + 2-Deoxy-D-ribose 1-phosphate (R02748, EC 2.4.2.1). Catalysed by purine-nucleoside phosphorylase: BTA34_03100; purine-nucleoside phosphorylase: BTA34_14045.
- AMP <=> Adenine. AMP + Diphosphate <=> Adenine + 5-Phospho-alpha-D-ribose 1-diphosphate (R00190, EC 2.4.2.7). Catalysed by adenine phosphoribosyltransferase: BTA34_02375.
- Inosine <=> IMP. ATP + Inosine <=> ADP + IMP (R01131, EC 2.7.1.73). Catalysed by inosine kinase: BTA34_12805.
- Adenosine <=> Adenine. Adenosine + Orthophosphate <=> Adenine + alpha-D-Ribose 1-phosphate (R01561, EC 2.4.2.1). Catalysed by purine-nucleoside phosphorylase: BTA34_03100; purine-nucleoside phosphorylase: BTA34_14045; purine-nucleoside/S-methyl-5'-thioadenosine phosphorylase / adenosine deaminase: BTA34_03510.
- Xanthine => Xanthosine 5'-phosphate. Xanthosine 5'-phosphate + Diphosphate <=> Xanthine + 5-Phospho-alpha-D-ribose 1-diphosphate (R02142, EC 2.4.2.22, 2.4.2.8). Catalysed by hypoxanthine phosphoribosyltransferase: BTA34_02515; xanthine phosphoribosyltransferase: BTA34_03340.
- Xanthosine 5'-phosphate => Xanthosine. Xanthosine 5'-phosphate + H2O <=> Xanthosine + Orthophosphate (R02719, EC 3.1.3.5). Catalysed by 5'-nucleotidase: BTA34_01950, BTA34_05155; 5'/3'-nucleotidase: BTA34_13015; 5'-nucleotidase / UDP-sugar diphosphatase: ushA.
- Xanthosine <=> Xanthine. Xanthosine + Orthophosphate <=> Xanthine + alpha-D-Ribose 1-phosphate (R02297, EC 2.4.2.1). Catalysed by purine-nucleoside phosphorylase: BTA34_03100; purine-nucleoside phosphorylase: BTA34_14045.
- Urea => HCO3- + Ammonia. Urea + 2 H2O <=> HCO3- + 2 Ammonia (R13420, EC 3.5.1.5). Catalysed by urease subunit alpha: BTA34_01460; urease subunit beta: BTA34_01455; urease subunit gamma: BTA34_01450.
- (S)-Ureidoglycolate => Oxalureate. (S)-Ureidoglycolate + NAD+ <=> Oxalureate + NADH + H+ (R02935, EC 1.1.1.350). Catalysed by ureidoglycolate dehydrogenase (NAD+): BTA34_04755.
- Oxalureate => Oxamate + Carbamoyl phosphate. Carbamoyl phosphate + Oxamate <=> Orthophosphate + Oxalureate (R02937, EC 2.1.3.5). Catalysed by oxamate carbamoyltransferase subunit AllF: BTA34_12915; oxamate carbamoyltransferase subunit AllG: BTA34_12910; oxamate carbamoyltransferase subunit AllH: BTA34_12905.
- Carbamoyl phosphate => HCO3- + Ammonia. ATP + Ammonia + HCO3- <=> ADP + Carbamoyl phosphate + H2O (R00150, EC 2.7.2.2). Catalysed by carbamate kinase: BTA34_00580, BTA34_01120, BTA34_12900.
- (S)-Ureidoglycolate => Oxalureate. (S)-Ureidoglycolate + NADP+ <=> Oxalureate + NADPH + H+ (R02936, EC 1.1.1.154). Catalysed by ureidoglycolate dehydrogenase (NAD+): BTA34_04755.
- P1,P4-Bis(5'-adenosyl)tetraphosphate => ADP. P1,P4-Bis(5'-adenosyl)tetraphosphate + H2O <=> 2 ADP (R00125, EC 3.6.1.41). Catalysed by bis(5'-nucleosyl)-tetraphosphatase (symmetrical): BTA34_13520.
- ATP => AMP. ATP + H2O <=> AMP + Diphosphate (R00087, EC 3.6.1.9). Catalysed by nucleoside triphosphate diphosphatase: BTA34_02795.
- ATP => 3',5'-Cyclic AMP. ATP <=> 3',5'-Cyclic AMP + Diphosphate (R00089, EC 4.6.1.1). Catalysed by adenylate cyclase, class 1: BTA34_17910; adenylate cyclase, class 2: BTA34_06250.
- 3',5'-Cyclic AMP => AMP. 3',5'-Cyclic AMP + H2O <=> AMP (R00191, EC 3.1.4.53). Catalysed by 3',5'-cyclic-AMP phosphodiesterase: BTA34_13570.
- ATP => dATP. ATP + Formate <=> dATP + CO2 + H2O (R11634, EC 1.1.98.6). Catalysed by ribonucleoside-triphosphate reductase (formate): BTA34_00330.
- GMP <=> Guanosine. ATP + Guanosine <=> ADP + GMP (R01228, EC 2.7.1.73). Catalysed by inosine kinase: BTA34_12805.
- Guanine => GMP. GMP + Diphosphate <=> Guanine + 5-Phospho-alpha-D-ribose 1-diphosphate (R01229, EC 2.4.2.22, 2.4.2.8). Catalysed by hypoxanthine phosphoribosyltransferase: BTA34_02515; xanthine phosphoribosyltransferase: BTA34_03340.
- dGTP => dGMP. dGTP + H2O <=> dGMP + Diphosphate (R01855, EC 3.6.1.-). Catalysed by XTP/dITP diphosphohydrolase: BTA34_03185.
- dGMP <=> Deoxyguanosine. dGMP + H2O <=> Deoxyguanosine + Orthophosphate (R01968, EC 3.1.3.5, 3.1.3.89). Catalysed by 5'-nucleotidase: BTA34_01950, BTA34_05155; 5'/3'-nucleotidase: BTA34_13015; 5'-nucleotidase: BTA34_05620; 5'-deoxynucleotidase: BTA34_10485; 5'-nucleotidase / UDP-sugar diphosphatase: ushA.
- dGMP <=> dGDP. ATP + dGMP <=> ADP + dGDP (R02090, EC 2.7.4.8). Catalysed by guanylate kinase: BTA34_15615.
- N6-Succino-2-amino-2'-deoxyadenylate => dZMP. N6-Succino-2-amino-2'-deoxyadenylate <=> dZMP + Fumarate (R12851, EC 4.3.2.2). Catalysed by adenylosuccinate lyase: BTA34_05580.
- dZMP => dZDP. dZMP + ATP <=> dZDP + ADP (R12852, EC 2.7.4.8). Catalysed by guanylate kinase: BTA34_15615.
- dZDP => dZTP. dZDP + ATP <=> dZTP + ADP (R12853, EC 2.7.4.6). Catalysed by nucleoside-diphosphate kinase: BTA34_11000.
- Deoxyguanosine <=> Guanine. Deoxyguanosine + Orthophosphate <=> Guanine + 2-Deoxy-D-ribose 1-phosphate (R01969, EC 2.4.2.1). Catalysed by purine-nucleoside phosphorylase: BTA34_03100; purine-nucleoside phosphorylase: BTA34_14045.
- dGTP => Deoxyguanosine. dGTP + H2O <=> Deoxyguanosine + Triphosphate (R01856, EC 3.1.5.1). Catalysed by dGTPase: BTA34_02770.
- GTP => GMP. GTP + H2O <=> GMP + Diphosphate (R00426, EC 3.6.1.9). Catalysed by nucleoside triphosphate diphosphatase: BTA34_02795.
- GTP => Guanosine 3'-diphosphate 5'-triphosphate. ATP + GTP <=> AMP + Guanosine 3'-diphosphate 5'-triphosphate (R00429, EC 2.7.6.5). Catalysed by GTP pyrophosphokinase: BTA34_02780; GTP diphosphokinase / guanosine-3',5'-bis(diphosphate) 3'-diphosphatase: BTA34_15625; GTP pyrophosphokinase: BTA34_05865.
- Guanosine 3'-diphosphate 5'-triphosphate <=> Guanosine 3',5'-bis(diphosphate). Guanosine 3'-diphosphate 5'-triphosphate + H2O <=> Guanosine 3',5'-bis(diphosphate) + Orthophosphate (R03409, EC 3.6.1.11, 3.6.1.40). Catalysed by exopolyphosphatase / guanosine-5'-triphosphate,3'-diphosphate pyrophosphatase: BTA34_09450, BTA34_17785.
- Guanosine 3',5'-bis(diphosphate) <=> GDP. Guanosine 3',5'-bis(diphosphate) + H2O <=> GDP + Diphosphate (R00336, EC 3.1.7.2). Catalysed by GTP diphosphokinase / guanosine-3',5'-bis(diphosphate) 3'-diphosphatase: BTA34_15625.
- GTP => 3',5'-Cyclic GMP. GTP <=> 3',5'-Cyclic GMP + Diphosphate (R00434, EC 4.6.1.1). Catalysed by adenylate cyclase, class 1: BTA34_17910; adenylate cyclase, class 2: BTA34_06250.
- GTP => dGTP. GTP + Formate <=> dGTP + CO2 + H2O (R11633, EC 1.1.98.6). Catalysed by ribonucleoside-triphosphate reductase (formate): BTA34_00330.
- ITP => IDP. ITP + H2O <=> IDP + Orthophosphate (R00719, EC 3.6.1.73). Catalysed by inosine/xanthosine triphosphatase: BTA34_01655.
- IDP <=> ITP. ATP + IDP <=> ADP + ITP (R00722, EC 2.7.4.6). Catalysed by nucleoside-diphosphate kinase: BTA34_11000.
- ITP => IMP. ITP + H2O <=> IMP + Diphosphate (R00720, EC 3.6.1.66). Catalysed by XTP/dITP diphosphohydrolase: BTA34_03185; nucleoside triphosphate diphosphatase: BTA34_02795.
- ADP-ribose => D-Ribose 5-phosphate. ADP-ribose + H2O <=> AMP + D-Ribose 5-phosphate (R01054, EC 3.6.1.13, 3.6.1.-). Catalysed by ADP-ribose diphosphatase: BTA34_13575; ADP compounds hydrolase: BTA34_16425.
- alpha-D-Ribose 1-phosphate <=> D-Ribose 5-phosphate (R01057, EC 5.4.2.2, 5.4.2.7). Catalysed by phosphoglucomutase: BTA34_03925; phosphopentomutase: BTA34_14050.
- XTP => Xanthosine 5'-phosphate. XTP + H2O <=> Xanthosine 5'-phosphate + Diphosphate (R02720, EC 3.6.1.66). Catalysed by XTP/dITP diphosphohydrolase: BTA34_03185.
- dIDP <=> dITP. ATP + dIDP <=> ADP + dITP (R03530, EC 2.7.4.6). Catalysed by nucleoside-diphosphate kinase: BTA34_11000.
- dITP => 2'-Deoxyinosine 5'-phosphate. dITP + H2O <=> 2'-Deoxyinosine 5'-phosphate + Diphosphate (R03531, EC 3.6.1.66). Catalysed by XTP/dITP diphosphohydrolase: BTA34_03185.
- 2',3'-Cyclic AMP => 3'-AMP. 2',3'-Cyclic AMP + H2O <=> 3'-AMP (R03537, EC 3.1.4.16). Catalysed by 2',3'-cyclic-nucleotide 2'-phosphodiesterase / 3'-nucleotidase: BTA34_01940.
- 3'-AMP => Adenosine. 3'-AMP + H2O <=> Adenosine + Orthophosphate (R01562, EC 3.1.3.6). Catalysed by 2',3'-cyclic-nucleotide 2'-phosphodiesterase / 3'-nucleotidase: BTA34_01940; 5'/3'-nucleotidase: BTA34_13015.
- 2',3'-Cyclic GMP => Guanosine 3'-phosphate. 2',3'-Cyclic GMP + H2O <=> Guanosine 3'-phosphate (R05135, EC 3.1.4.16). Catalysed by 2',3'-cyclic-nucleotide 2'-phosphodiesterase / 3'-nucleotidase: BTA34_01940.
- Guanosine 3'-phosphate => Guanosine. Guanosine 3'-phosphate + H2O <=> Guanosine + Orthophosphate (R02148, EC 3.1.3.6). Catalysed by 2',3'-cyclic-nucleotide 2'-phosphodiesterase / 3'-nucleotidase: BTA34_01940; 5'/3'-nucleotidase: BTA34_13015.
- Sulfate => Adenylyl sulfate. ATP + Sulfate <=> Diphosphate + Adenylyl sulfate (R00529, EC 2.7.7.4). Catalysed by sulfate adenylyltransferase subunit 1: cysN (BTA34_13045); sulfate adenylyltransferase subunit 2: BTA34_13050.
- Adenylyl sulfate => 3'-Phosphoadenylyl sulfate. ATP + Adenylyl sulfate <=> ADP + 3'-Phosphoadenylyl sulfate (R00509, EC 2.7.1.25). Catalysed by adenylylsulfate kinase: BTA34_13040.

[Modules complete in this genome]
- De novo purine biosynthesis, PRPP + glutamine => IMP (M00048)
- Adenine ribonucleotide biosynthesis, IMP => ADP,ATP (M00049)
- Guanine ribonucleotide biosynthesis, IMP => GDP,GTP (M00050)
- Deoxyribonucleotide biosynthesis, ADP/GDP/CDP/UDP => dATP/dGTP/dCTP/dUTP (M00053)
- PRPP biosynthesis, ribose-5P => PRPP (M00005)
